Sucrose metabolism in Anaerovibrio slackiae

Class: Glycan biosynthesis. Proteins placed by automatic annotation (unreviewed entries).

Other members. Genes: FYJ84_02945 (A0A6I2U976), FYJ84_05385 (A0A6I2UCG3)
